# Fatty acid biosynthesis - Thalassospira xiamenensis
KEGG pathway txi00061
Organism: Thalassospira xiamenensis (Prokaryotes > Bacteria > Alphaproteobacteria > Thalassospira)
Derived from the reference map by orthology, which does not show that the pathway is active here.
Class: Metabolism > Lipid metabolism

Fatty acid biosynthesis, elongation (module M00083, complete in this genome):
1) Acetyl-[acyl-carrier protein] + Malonyl-[acyl-carrier protein] => Acetoacetyl-[acp]. Acetyl-[acyl-carrier protein] + Malonyl-[acyl-carrier protein] <=> Acetoacetyl-[acp] + CO2 + Acyl-carrier protein (R04355, EC 2.3.1.179, 2.3.1.41). Catalysed by 3-oxoacyl-[acyl-carrier-protein] synthase I: TH3_13970; 3-oxoacyl-[acyl-carrier-protein] synthase II: TH3_12290, TH3_13985.
2) Acetoacetyl-[acp] <=> (3R)-3-Hydroxybutanoyl-[acyl-carrier protein]. (3R)-3-Hydroxybutanoyl-[acyl-carrier protein] + NADP+ <=> Acetoacetyl-[acp] + NADPH + H+ (R04533, EC 1.1.1.100). Catalysed by 3-oxoacyl-[acyl-carrier protein] reductase: TH3_12925, TH3_12300, TH3_20185, TH3_13980.
3) (3R)-3-Hydroxybutanoyl-[acyl-carrier protein] <=> But-2-enoyl-[acyl-carrier protein]. (3R)-3-Hydroxybutanoyl-[acyl-carrier protein] <=> But-2-enoyl-[acyl-carrier protein] + H2O (R04428, EC 4.2.1.59). Catalysed by 3-hydroxyacyl-[acyl-carrier-protein] dehydratase: TH3_10455.
4) But-2-enoyl-[acyl-carrier protein] <=> Butyryl-[acp]. Butyryl-[acp] + NAD+ <=> But-2-enoyl-[acyl-carrier protein] + NADH + H+ (R04429, EC 1.3.1.9). Catalysed by enoyl-[acyl-carrier protein] reductase I: TH3_06685, TH3_18910; enoyl-[acyl-carrier protein] reductase II: TH3_14790. Alternatively: Butyryl-[acp] + NADP+ <=> But-2-enoyl-[acyl-carrier protein] + NADPH + H+ (R04430, EC 1.3.1.10). Catalysed by enoyl-[acyl-carrier protein] reductase I: TH3_06685, TH3_18910.
5) Butyryl-[acp] + Malonyl-[acyl-carrier protein] => 3-Oxohexanoyl-[acp]. Butyryl-[acp] + Malonyl-[acyl-carrier protein] <=> 3-Oxohexanoyl-[acp] + CO2 + Acyl-carrier protein (R04952, EC 2.3.1.179, 2.3.1.41). Catalysed by 3-oxoacyl-[acyl-carrier-protein] synthase I: TH3_13970; 3-oxoacyl-[acyl-carrier-protein] synthase II: TH3_12290, TH3_13985.
6) 3-Oxohexanoyl-[acp] <=> (3R)-3-Hydroxyhexanoyl-[acyl-carrier protein]. (3R)-3-Hydroxyhexanoyl-[acyl-carrier protein] + NADP+ <=> 3-Oxohexanoyl-[acp] + NADPH + H+ (R04953, EC 1.1.1.100). Catalysed by 3-oxoacyl-[acyl-carrier protein] reductase: TH3_12925, TH3_12300, TH3_20185, TH3_13980.
7) (3R)-3-Hydroxyhexanoyl-[acyl-carrier protein] <=> trans-Hex-2-enoyl-[acp]. (3R)-3-Hydroxyhexanoyl-[acyl-carrier protein] <=> trans-Hex-2-enoyl-[acp] + H2O (R04954, EC 4.2.1.59). Catalysed by 3-hydroxyacyl-[acyl-carrier-protein] dehydratase: TH3_10455.
8) trans-Hex-2-enoyl-[acp] <=> Hexanoyl-[acp]. Hexanoyl-[acp] + NAD+ <=> trans-Hex-2-enoyl-[acp] + NADH + H+ (R04955, EC 1.3.1.9). Catalysed by enoyl-[acyl-carrier protein] reductase I: TH3_06685, TH3_18910; enoyl-[acyl-carrier protein] reductase II: TH3_14790. Alternatively: Hexanoyl-[acp] + NADP+ <=> trans-Hex-2-enoyl-[acp] + NADPH + H+ (R04956, EC 1.3.1.10). Catalysed by enoyl-[acyl-carrier protein] reductase I: TH3_06685, TH3_18910.
9) Hexanoyl-[acp] + Malonyl-[acyl-carrier protein] => 3-Oxooctanoyl-[acp]. Hexanoyl-[acp] + Malonyl-[acyl-carrier protein] <=> 3-Oxooctanoyl-[acp] + CO2 + Acyl-carrier protein (R04957, EC 2.3.1.179, 2.3.1.41). Catalysed by 3-oxoacyl-[acyl-carrier-protein] synthase I: TH3_13970; 3-oxoacyl-[acyl-carrier-protein] synthase II: TH3_12290, TH3_13985.
10) 3-Oxooctanoyl-[acp] <=> (3R)-3-Hydroxyoctanoyl-[acyl-carrier protein]. (3R)-3-Hydroxyoctanoyl-[acyl-carrier protein] + NADP+ <=> 3-Oxooctanoyl-[acp] + NADPH + H+ (R04536, EC 1.1.1.100). Catalysed by 3-oxoacyl-[acyl-carrier protein] reductase: TH3_12925, TH3_12300, TH3_20185, TH3_13980.
11) (3R)-3-Hydroxyoctanoyl-[acyl-carrier protein] <=> trans-Oct-2-enoyl-[acp]. (3R)-3-Hydroxyoctanoyl-[acyl-carrier protein] <=> trans-Oct-2-enoyl-[acp] + H2O (R04537, EC 4.2.1.59). Catalysed by 3-hydroxyacyl-[acyl-carrier-protein] dehydratase: TH3_10455.
12) trans-Oct-2-enoyl-[acp] <=> Octanoyl-[acp]. Octanoyl-[acp] + NAD+ <=> trans-Oct-2-enoyl-[acp] + NADH + H+ (R04958, EC 1.3.1.9). Catalysed by enoyl-[acyl-carrier protein] reductase I: TH3_06685, TH3_18910; enoyl-[acyl-carrier protein] reductase II: TH3_14790. Alternatively: Octanoyl-[acp] + NADP+ <=> trans-Oct-2-enoyl-[acp] + NADPH + H+ (R04959, EC 1.3.1.10). Catalysed by enoyl-[acyl-carrier protein] reductase I: TH3_06685, TH3_18910.
13) Octanoyl-[acp] + Malonyl-[acyl-carrier protein] => 3-Oxodecanoyl-[acp]. Octanoyl-[acp] + Malonyl-[acyl-carrier protein] <=> 3-Oxodecanoyl-[acp] + CO2 + Acyl-carrier protein (R04960, EC 2.3.1.179, 2.3.1.41). Catalysed by 3-oxoacyl-[acyl-carrier-protein] synthase I: TH3_13970; 3-oxoacyl-[acyl-carrier-protein] synthase II: TH3_12290, TH3_13985.
14) 3-Oxodecanoyl-[acp] <=> (3R)-3-Hydroxydecanoyl-[acyl-carrier protein]. (3R)-3-Hydroxydecanoyl-[acyl-carrier protein] + NADP+ <=> 3-Oxodecanoyl-[acp] + NADPH (R04534, EC 1.1.1.100). Catalysed by 3-oxoacyl-[acyl-carrier protein] reductase: TH3_12925, TH3_12300, TH3_20185, TH3_13980.
15) (3R)-3-Hydroxydecanoyl-[acyl-carrier protein] <=> trans-Dec-2-enoyl-[acp]. (3R)-3-Hydroxydecanoyl-[acyl-carrier protein] <=> trans-Dec-2-enoyl-[acp] + H2O (R04535, EC 4.2.1.59). Catalysed by 3-hydroxyacyl-[acyl-carrier-protein] dehydratase: TH3_10455.
16) trans-Dec-2-enoyl-[acp] <=> Decanoyl-[acp]. Decanoyl-[acp] + NAD+ <=> trans-Dec-2-enoyl-[acp] + NADH + H+ (R04961, EC 1.3.1.9). Catalysed by enoyl-[acyl-carrier protein] reductase I: TH3_06685, TH3_18910; enoyl-[acyl-carrier protein] reductase II: TH3_14790. Alternatively: Decanoyl-[acp] + NADP+ <=> trans-Dec-2-enoyl-[acp] + NADPH + H+ (R04962, EC 1.3.1.10). Catalysed by enoyl-[acyl-carrier protein] reductase I: TH3_06685, TH3_18910.
17) Decanoyl-[acp] + Malonyl-[acyl-carrier protein] => 3-Oxododecanoyl-[acp]. Decanoyl-[acp] + Malonyl-[acyl-carrier protein] <=> 3-Oxododecanoyl-[acp] + CO2 + Acyl-carrier protein (R04963, EC 2.3.1.179, 2.3.1.41). Catalysed by 3-oxoacyl-[acyl-carrier-protein] synthase I: TH3_13970; 3-oxoacyl-[acyl-carrier-protein] synthase II: TH3_12290, TH3_13985.
18) 3-Oxododecanoyl-[acp] <=> (3R)-3-Hydroxydodecanoyl-[acyl-carrier protein]. (3R)-3-Hydroxydodecanoyl-[acyl-carrier protein] + NADP+ <=> 3-Oxododecanoyl-[acp] + NADPH + H+ (R04964, EC 1.1.1.100). Catalysed by 3-oxoacyl-[acyl-carrier protein] reductase: TH3_12925, TH3_12300, TH3_20185, TH3_13980.
19) (3R)-3-Hydroxydodecanoyl-[acyl-carrier protein] <=> trans-Dodec-2-enoyl-[acp]. (3R)-3-Hydroxydodecanoyl-[acyl-carrier protein] <=> trans-Dodec-2-enoyl-[acp] + H2O (R04965, EC 4.2.1.59). Catalysed by 3-hydroxyacyl-[acyl-carrier-protein] dehydratase: TH3_10455.
20) trans-Dodec-2-enoyl-[acp] <=> Dodecanoyl-[acyl-carrier protein]. Dodecanoyl-[acyl-carrier protein] + NAD+ <=> trans-Dodec-2-enoyl-[acp] + NADH + H+ (R04724, EC 1.3.1.9). Catalysed by enoyl-[acyl-carrier protein] reductase I: TH3_06685, TH3_18910; enoyl-[acyl-carrier protein] reductase II: TH3_14790. Alternatively: Dodecanoyl-[acyl-carrier protein] + NADP+ <=> trans-Dodec-2-enoyl-[acp] + NADPH + H+ (R04725, EC 1.3.1.10). Catalysed by enoyl-[acyl-carrier protein] reductase I: TH3_06685, TH3_18910.
21) Dodecanoyl-[acyl-carrier protein] + Malonyl-[acyl-carrier protein] => 3-Oxotetradecanoyl-[acp]. Dodecanoyl-[acyl-carrier protein] + Malonyl-[acyl-carrier protein] <=> 3-Oxotetradecanoyl-[acp] + CO2 + Acyl-carrier protein (R04726, EC 2.3.1.179, 2.3.1.41). Catalysed by 3-oxoacyl-[acyl-carrier-protein] synthase I: TH3_13970; 3-oxoacyl-[acyl-carrier-protein] synthase II: TH3_12290, TH3_13985.
22) 3-Oxotetradecanoyl-[acp] <=> (3R)-3-Hydroxytetradecanoyl-[acyl-carrier protein]. (3R)-3-Hydroxytetradecanoyl-[acyl-carrier protein] + NADP+ <=> 3-Oxotetradecanoyl-[acp] + NADPH + H+ (R04566, EC 1.1.1.100). Catalysed by 3-oxoacyl-[acyl-carrier protein] reductase: TH3_12925, TH3_12300, TH3_20185, TH3_13980.
23) (3R)-3-Hydroxytetradecanoyl-[acyl-carrier protein] <=> trans-Tetradec-2-enoyl-[acp]. (3R)-3-Hydroxytetradecanoyl-[acyl-carrier protein] <=> trans-Tetradec-2-enoyl-[acp] + H2O (R04568, EC 4.2.1.59). Catalysed by 3-hydroxyacyl-[acyl-carrier-protein] dehydratase: TH3_10455.
24) trans-Tetradec-2-enoyl-[acp] <=> Tetradecanoyl-[acp]. Tetradecanoyl-[acp] + NAD+ <=> trans-Tetradec-2-enoyl-[acp] + NADH + H+ (R04966, EC 1.3.1.9). Catalysed by enoyl-[acyl-carrier protein] reductase I: TH3_06685, TH3_18910; enoyl-[acyl-carrier protein] reductase II: TH3_14790. Alternatively: Tetradecanoyl-[acp] + NADP+ <=> trans-Tetradec-2-enoyl-[acp] + NADPH + H+ (R04967, EC 1.3.1.10). Catalysed by enoyl-[acyl-carrier protein] reductase I: TH3_06685, TH3_18910.
25) Tetradecanoyl-[acp] + Malonyl-[acyl-carrier protein] => 3-Oxohexadecanoyl-[acp]. Tetradecanoyl-[acp] + Malonyl-[acyl-carrier protein] <=> 3-Oxohexadecanoyl-[acp] + CO2 + Acyl-carrier protein (R04968, EC 2.3.1.179, 2.3.1.41). Catalysed by 3-oxoacyl-[acyl-carrier-protein] synthase I: TH3_13970; 3-oxoacyl-[acyl-carrier-protein] synthase II: TH3_12290, TH3_13985.
26) 3-Oxohexadecanoyl-[acp] <=> (3R)-3-Hydroxypalmitoyl-[acyl-carrier protein]. (3R)-3-Hydroxypalmitoyl-[acyl-carrier protein] + NADP+ <=> 3-Oxohexadecanoyl-[acp] + NADPH + H+ (R04543, EC 1.1.1.100). Catalysed by 3-oxoacyl-[acyl-carrier protein] reductase: TH3_12925, TH3_12300, TH3_20185, TH3_13980.
27) (3R)-3-Hydroxypalmitoyl-[acyl-carrier protein] <=> trans-Hexadec-2-enoyl-[acp]. (3R)-3-Hydroxypalmitoyl-[acyl-carrier protein] <=> trans-Hexadec-2-enoyl-[acp] + H2O (R04544, EC 4.2.1.59). Catalysed by 3-hydroxyacyl-[acyl-carrier-protein] dehydratase: TH3_10455.
28) trans-Hexadec-2-enoyl-[acp] <=> Hexadecanoyl-[acp]. Hexadecanoyl-[acp] + NAD+ <=> trans-Hexadec-2-enoyl-[acp] + NADH + H+ (R04969, EC 1.3.1.9). Catalysed by enoyl-[acyl-carrier protein] reductase I: TH3_06685, TH3_18910; enoyl-[acyl-carrier protein] reductase II: TH3_14790. Alternatively: Hexadecanoyl-[acp] + NADP+ <=> trans-Hexadec-2-enoyl-[acp] + NADPH + H+ (R04970, EC 1.3.1.10). Catalysed by enoyl-[acyl-carrier protein] reductase I: TH3_06685, TH3_18910.

Fatty acid biosynthesis, initiation (module M00082, complete in this genome):
1) Acetyl-CoA <=> Malonyl-CoA. ATP + Acetyl-CoA + HCO3- <=> ADP + Orthophosphate + Malonyl-CoA (R00742, EC 6.4.1.2). Catalysed by acetyl-CoA carboxylase, biotin carboxylase subunit: TH3_11995; acetyl-CoA carboxylase carboxyl transferase subunit alpha: TH3_02660; acetyl-CoA carboxylase carboxyl transferase subunit beta: TH3_19600; acetyl-CoA carboxylase biotin carboxyl carrier protein: TH3_11990.
2) Malonyl-CoA => Malonyl-[acyl-carrier protein]. Malonyl-CoA + Acyl-carrier protein <=> CoA + Malonyl-[acyl-carrier protein] (R01626, EC 2.3.1.39). Catalysed by [acyl-carrier-protein] S-malonyltransferase: TH3_12305.
3) From the substrate of step 1: Acetyl-CoA => Acetyl-[acyl-carrier protein]. Reaction R01624. No gene is listed for this step.
4) Acetyl-[acyl-carrier protein] + Malonyl-[acyl-carrier protein] => Acetoacetyl-[acp]. Reaction R04355 (TH3_13970, TH3_12290, TH3_13985), as in step 1 of module M00083.
* Alternative to steps 3-4: Acetyl-CoA + Malonyl-[acyl-carrier protein] => Acetoacetyl-[acp]. Acetyl-CoA + Malonyl-[acyl-carrier protein] <=> Acetoacetyl-[acp] + CoA + CO2 (R10707, EC 2.3.1.180). Catalysed by 3-oxoacyl-[acyl-carrier-protein] synthase III: TH3_09960.

Further reactions:
* Hexadecanoic acid => Palmitoyl-CoA. ATP + Hexadecanoic acid + CoA <=> AMP + Palmitoyl-CoA + Diphosphate (R01280, EC 6.2.1.3). Catalysed by long-chain-fatty-acid---CoA ligase: TH3_17185, TH3_19285, TH3_14720.
* Acyl-[acyl-carrier protein] + Malonyl-[acyl-carrier protein] => 3-Oxoacyl-[acyl-carrier protein]. Acyl-[acyl-carrier protein] + Malonyl-[acyl-carrier protein] <=> 3-Oxoacyl-[acyl-carrier protein] + CO2 + Acyl-carrier protein (R02768, EC 2.3.1.179, 2.3.1.41). Catalysed by 3-oxoacyl-[acyl-carrier-protein] synthase I: TH3_13970; 3-oxoacyl-[acyl-carrier-protein] synthase II: TH3_12290, TH3_13985.
* 3-Oxoacyl-[acyl-carrier protein] <=> (3R)-3-Hydroxyacyl-[acyl-carrier protein]. (3R)-3-Hydroxyacyl-[acyl-carrier protein] + NADP+ <=> 3-Oxoacyl-[acyl-carrier protein] + NADPH + H+ (R02767, EC 1.1.1.100). Catalysed by 3-oxoacyl-[acyl-carrier protein] reductase: TH3_12925, TH3_12300, TH3_20185, TH3_13980.
* (3R)-3-Hydroxyacyl-[acyl-carrier protein] <=> trans-2,3-Dehydroacyl-[acyl-carrier protein]. (3R)-3-Hydroxyacyl-[acyl-carrier protein] <=> trans-2,3-Dehydroacyl-[acyl-carrier protein] + H2O (R10208, EC 4.2.1.59). Catalysed by 3-hydroxyacyl-[acyl-carrier-protein] dehydratase: TH3_10455.
* trans-2,3-Dehydroacyl-[acyl-carrier protein] <=> Acyl-[acyl-carrier protein]. Acyl-[acyl-carrier protein] + NAD+ <=> trans-2,3-Dehydroacyl-[acyl-carrier protein] + NADH + H+ (R01403, EC 1.3.1.9). Catalysed by enoyl-[acyl-carrier protein] reductase I: TH3_06685, TH3_18910; enoyl-[acyl-carrier protein] reductase II: TH3_14790.
* trans-2,3-Dehydroacyl-[acyl-carrier protein] <=> Acyl-[acyl-carrier protein]. Acyl-[acyl-carrier protein] + NADP+ <=> trans-2,3-Dehydroacyl-[acyl-carrier protein] + NADPH + H+ (R01404, EC 1.3.1.10). Catalysed by enoyl-[acyl-carrier protein] reductase I: TH3_06685, TH3_18910.
* Hexadecanoyl-[acp] + Malonyl-[acyl-carrier protein] => 3-Oxostearoyl-[acp]. Hexadecanoyl-[acp] + Malonyl-[acyl-carrier protein] <=> 3-Oxostearoyl-[acp] + Acyl-carrier protein + CO2 (R07762, EC 2.3.1.179, 2.3.1.41). Catalysed by 3-oxoacyl-[acyl-carrier-protein] synthase I: TH3_13970; 3-oxoacyl-[acyl-carrier-protein] synthase II: TH3_12290, TH3_13985.
* 3-Oxostearoyl-[acp] <=> (3R)-3-Hydroxyoctadecanoyl-[acyl-carrier protein]. 3-Oxostearoyl-[acp] + NADPH + H+ <=> (3R)-3-Hydroxyoctadecanoyl-[acyl-carrier protein] + NADP+ (R07763, EC 1.1.1.100). Catalysed by 3-oxoacyl-[acyl-carrier protein] reductase: TH3_12925, TH3_12300, TH3_20185, TH3_13980.
* (3R)-3-Hydroxyoctadecanoyl-[acyl-carrier protein] <=> (2E)-Octadecenoyl-[acp]. (3R)-3-Hydroxyoctadecanoyl-[acyl-carrier protein] <=> (2E)-Octadecenoyl-[acp] + H2O (R07764, EC 2.3.1.-, 4.2.1.-). Catalysed by 3-hydroxyacyl-[acyl-carrier-protein] dehydratase: TH3_10455.
* (2E)-Octadecenoyl-[acp] <=> Octadecanoyl-[acyl-carrier protein]. (2E)-Octadecenoyl-[acp] + NADH + H+ <=> Octadecanoyl-[acyl-carrier protein] + NAD+ (R07765, EC 1.3.1.9). Catalysed by enoyl-[acyl-carrier protein] reductase I: TH3_06685, TH3_18910; enoyl-[acyl-carrier protein] reductase II: TH3_14790.
* Long-chain fatty acid => Long-chain acyl-CoA. ATP + Long-chain fatty acid + CoA <=> AMP + Diphosphate + Long-chain acyl-CoA (R00390, EC 6.2.1.3). Catalysed by long-chain-fatty-acid---CoA ligase: TH3_17185, TH3_19285, TH3_14720.

Other genes on the map:
* TH3_12295: acyl carrier protein [K02078]
* TH3_13915: acyl carrier protein [K02078]
* TH3_13920: acyl carrier protein [K02078]

Modules complete in this genome:
* beta-Oxidation, acyl-CoA synthesis (M00086)
* Fatty acid biosynthesis, initiation (M00082)
* Fatty acid biosynthesis, elongation (M00083)
